MapMan bin: Solute transport > carrier-mediated transport > OPT family
Species: Durio zibethinus
Database: MapMan bin assignment (PLAZA 5.0)
Identifier: 24.2.10
Parent bin: Solute transport > carrier-mediated transport
Child terms with annotated genes: Solute transport > carrier-mediated transport > OPT family > iron chelator transporter (YSL) (11); Solute transport > carrier-mediated transport > OPT family > oligopeptide transporter (OPT) (14)

Solute transport > carrier-mediated transport > OPT family > iron chelator transporter (YSL) (11):
- Duzib068G0754
- Duzib068G1013
- Duzib084G0650
- Duzib084G0747
- Duzib128G1843
- Duzib132G0991
- Duzib147G1244
- Duzib177G0295
- Duzib187G0763
- Duzib205G1024
- Duzib248G0821

Solute transport > carrier-mediated transport > OPT family > oligopeptide transporter (OPT) (14):
- Duzib041G0659
- Duzib068G0318
- Duzib068G0840
- Duzib084G1345
- Duzib116G0033
- Duzib116G0814
- Duzib132G0559
- Duzib147G0855
- Duzib160G0229
- Duzib205G1252
- Duzib213G0367
- Duzib235G1390
- Duzib248G0249
- Duzib268G1419
